One subsystem of 2754695.3 (emmamglass/ProbioticsAndWomensHealth), a genome-scale metabolic model of Microvirga mediterraneensis: 9 reactions and 14 genes.
The model file names no subsystems; reactions are grouped by the subsystem or pathway that their identifiers have in BiGG, VMH, KEGG or MetaCyc, so a group may be only a fragment of its pathway.
The model names genes by KEGG entries, such as bao:BAMF_2926. These are probably homologs, not this organism's own genes.

reaction | equation | compartment | EC | gene rule | PMID
ethylnitronate:oxygen 2-oxidoreductase (nitrite-forming) | Ethylnitronate + FMNH2 + O2 + H+ <=> FMN + Acetaldehyde + Nitrite + H2O | cytosol | 1.13.12.16 | bao:BAMF_2926 | -
ammonium-hydroxide:NADP+ oxidoreductase | 3 NADH + 4 H+ + Nitrite => NH4OH + H2O + 3 NAD | cytosol | 1.7.1.4 | sja:SJ2017_1696 or aprs:BI364_15200 | -
Nitrite Reductase (No-Forming) | H+ + Nitrite + Cytochrome c2+ <=> NO + H2O + Cytochrome c3+ | cytosol | 1.7.2.1 | oca:OCAR_7249 or ttr:Tter_2149 or bbet:F8237_02480 | -
ammonia:ferricytochrome-c oxidoreductase | 2 H2O + NH3 + 6 Cytochrome c3+ <=> 7 H+ + Nitrite + 6 Cytochrome c2+ | cytosol | 1.7.2.2 | aea:C2U39_12175 | -
Nitric-Oxide:Oxidized Azurin Oxidoreductase | Oxidized azurin + H2O + NO <=> Reduced azurin + H+ + Nitrite | cytosol | 1.7.2.1 | oca:OCAR_7249 or ttr:Tter_2149 or bbet:F8237_02480 | -
Nitrile aminohydrolase | R-CN + 2 H2O <=> NH3 + Carboxylic acid | cytosol | 3.5.5.1, 3.5.5.2, 3.5.5.5 | pse:NH8B_1273 or lrs:PX52LOC_04805 | -
Cyanate Lyase | Cyanate + H+ + H2CO3 <=> CO2 + Carbamate | cytosol | 4.2.1.104 | syr:SynRCC307_2485 | -
ATP:carbamate phosphotransferase | Carbamate + ATP <=> ADP + Carbamoylphosphate | cytosol | 2.7.2.2 | moc:BB934_18610 or haxi:HAALTHF_04080n or moc:BB934_18575 | -
reduced ferredoxin:dinitrogen oxidoreductase (ATP-hydrolysing) | N2 + 16 H2O + 16 ATP + 8 Reducedferredoxin <=> 16 ADP + 16 Phosphate + 2 NH3 + 6 H+ + 8 Oxidizedferredoxin + H2 | cytosol | 1.18.6.1 | mig:Metig_1207 | -

Subsystem: Nitrogen metabolism